Reactions with no subsystem in unclassified Prevotella (metagenomic species pangenome msp_1824) (part 1 of 2)
Subsystem of Gut microbiome atlas model msp_1824, a genome-scale metabolic model of unclassified Prevotella (metagenomic species pangenome msp_1824). It holds 404 reactions.

1. CoA:NAD+ oxidoreductase, EC 1.8.1.14
   NADH + H+ + CoA-disulfide => NAD + 2 CoA  (cytosol)

2. Triphosphate phosphohydrolase, EC 3.6.1.25, 3.6.1.1
   Phosphate + PPi => H2O + Triphosphate  (cytosol)

3. ATP:polyphosphate phosphotransferase, EC 2.7.4.1
   ADP + H+ + Triphosphate => ATP + PPi  (cytosol)

4. adenylate kinase (Inorganic triphosphate), EC 2.7.4.3
   AMP + H+ + Triphosphate <=> ADP + PPi  (cytosol)

5. ATP:D-fructose 6-phosphotransferase, EC 2.7.1.1, 2.7.1.4
   ATP + D-Fructose => ADP + D-fructose-6-phosphate  (cytosol)

6. CTP:D-fructose-6-phosphate 1-phosphotransferase, EC 2.7.1.11
   CTP + D-fructose-6-phosphate => CDP + D-fructose-1,6-bisphosphate  (cytosol)

7. CTP:pyruvate O2-phosphotransferase, EC 2.7.1.40
   Phosphoenolpyruvate + CDP => Pyruvate + CTP  (cytosol)

8. Cystathionine L-homocysteine-lyase (deaminating), EC 4.4.1.8
   H2O + Cystathionine <=> NH3 + Pyruvate + Homocysteine  (cytosol)

9. 2-Acetolactate pyruvate-lyase (carboxylating), EC 2.2.1.6
   TPP + ALCTT <=> Pyruvate + 2-Hydroxyethyl-ThPP  (cytosol)

10. rxn90004, EC 2.7.1.40
   Pyruvate + dCTP <=> Phosphoenolpyruvate + dCDP  (cytosol)

11. UTP:pyruvate O2-phosphotransferase, EC 2.7.1.40
   UDP + Phosphoenolpyruvate => Pyruvate + UTP  (cytosol)

12. rxn90005, EC 2.7.1.40
   Pyruvate + TTP <=> Phosphoenolpyruvate + dTDP  (cytosol)

13. ITP:pyruvate O2-phosphotransferase, EC 2.7.1.40
   Phosphoenolpyruvate + IDP => Pyruvate + ITP  (cytosol)

14. ITP:D-fructose-6-phosphate 1-phosphotransferase, EC 2.7.1.11
   ITP + D-fructose-6-phosphate => IDP + D-fructose-1,6-bisphosphate  (cytosol)

15. adentylate kinase (ITP), EC 2.7.4.3
   AMP + ITP <=> ADP + IDP  (cytosol)

16. ITP:Sedoheptulose 7-phosphate 1-phosphotransferase, EC 2.7.1.11
   ITP + Sedoheptulose7-phosphate => IDP + Sedoheptulose 1,7-bisphosphate  (cytosol)

17. UTP:D-fructose-6-phosphate 1-phosphotransferase, EC 2.7.1.11
   UTP + D-fructose-6-phosphate => UDP + D-fructose-1,6-bisphosphate  (cytosol)

18. UTP:Sedoheptulose 7-phosphate 1-phosphotransferase, EC 2.7.1.11
   UTP + Sedoheptulose7-phosphate => UDP + Sedoheptulose 1,7-bisphosphate  (cytosol)

19. UDP-N-acetylglucosamine diphosphorylase, EC 2.7.7.23
   UTP + N-Acetyl-D-glucosamine1-phosphate <=> PPi + UDP-N-acetyl-D-galactosamine  (cytosol)

20. UDP-N-acetyl-D-galactosamine pyrophosphohydrolase (periplasm), EC 3.6.1.45
   H2O + UDP-N-acetyl-D-galactosamine => UMP + N-Acetyl-D-galactosamine 1-phosphate  (cytosol)

21. UDPMurAc(oyl-L-Ala-D-gamma-Glu-L-Lys-D-Ala-D-Ala):undecaprenyl-, EC 2.7.8.13
   Undecaprenylphosphate + UDP-N-acetylmuramoyl-L-alanyl-D-glutamyl-L-lysyl-D-alanyl-D-alanine <=> UMP + N-acetylmuramoyl-L-alanyl-D-glutamyl-L-lysyl-D-alanyl-D-alanine-diphosphoundecaprenol  (cytosol)

22. UDP-N-acetylglucosamine-N-acetylmuramyl-(pentapeptide)pyrophosphoryl-undecaprenol N-acetylglucosamine transferase, EC 2.4.1.227
   UDP-N-acetylglucosamine + N-acetylmuramoyl-L-alanyl-D-glutamyl-L-lysyl-D-alanyl-D-alanine-diphosphoundecaprenol <=> UDP + Undecaprenyl-diphospho-N-acetylmuramoyl-(N-acetylglucosamine)-L-alanyl-D-glutamyl-L-lysyl-D-alanyl-D-alanine  (cytosol)

23. Undecaprenyl-diphospho-N-acetylmuramoyl-(N-acetylglucosamine)-, EC 6.3.1.2
   ATP + NH3 + Undecaprenyl-diphospho-N-acetylmuramoyl-(N-acetylglucosamine)-L-alanyl-D-glutamyl-L-lysyl-D-alanyl-D-alanine => ADP + Phosphate + H+ + Undecaprenyl-diphospho-N-acetylmuramoyl-(N-acetylglucosamine)-L-alanyl-D-glutaminyl-L-lysyl-D-alanyl-D-alanine  (cytosol)

24. N-acetyl-D-galactosamine 1-phosphatase (periplasm), EC 3.1.3.10
   H2O + N-Acetyl-D-galactosamine 1-phosphate => Phosphate + H+ + N-Acetyl-D-chondrosamine  (cytosol)

25. Biomass_Bacteria
   54.613 H2O + 59.98 ATP + 0.001787 NAD + 4.5e-05 NADH + 0.000335 NADPH + 0.000112 NADP + 0.000168 CoA + 0.01128 NH3 + 0.000223 FAD + 0.000223 Pyridoxal phosphate + 0.000223 S-Adenosyl-L-methionine + 0.000279 Acetyl-CoA + 0.2557 L-Glutamate + 0.000223 Heme + 0.003008 Mn2+ + 0.5953 Glycine + 0.003008 Zn2+ + 0.4991 L-Alanine + 0.2091 GTP + 0.3334 L-Lysine + 0.2342 L-Aspartate + 0.000223 GSH + 0.00376 Sulfate + 0.2874 L-Arginine + 0.1298 CTP + 0.2557 L-Glutamine + 0.2097 L-Serine + 0.000223 TPP + 0.003008 Cu2+ + 0.1493 L-Methionine + 0.1401 UTP + 0.004512 Ca2+ + 0.05523 L-Tryptophan + 0.18 L-Phenylalanine + 0.134 L-Tyrosine + 3.1e-05 Malonyl-CoA + 9.8e-05 Succinyl-CoA + 0.08899 L-Cysteine + 0.000223 Tetrahydrofolate + 0.004512 Cl- + 0.4378 L-Leucine + 0.02481 dATP + 0.03327 Putrescine + 0.0921 L-Histidine + 0.000223 5-10-Methylenetetrahydrofolate + 0.2148 L-Proline + 0.2342 L-Asparagine + 0.003008 Co2+ + 0.4119 L-Valine + 0.2465 L-Threonine + 0.000223 10-Formyltetrahydrofolate + 0.000223 Chorismate + 0.000223 Riboflavin + 0.02561 dGTP + 0.007519 Mg + 0.006744 Spermidine + 0.2823 L-Isoleucine + 0.000223 5-Methyltetrahydrofolate + 0.02561 dCTP + 0.02481 TTP + 0.000223 Siroheme + 5.5e-05 Bactoprenyl diphosphate + 0.006767 Fe2+ + 0.006767 fe3 + 0.001345 two linked disacharide tripeptide murein units (uncrosslinked, middle of chain) + 0.000605 two disacharide linked murein units, tripeptide crosslinked tetrapeptide (A2pm->D-ala) (middle of chain) + 0.005381 two linked disacharide tetrapeptide murein units (uncrosslinked, middle of chain) + 0.005448 two disacharide linked murein units, tetrapeptide corsslinked tetrapeptide (A2pm->D-ala) (middle of chain) + 0.000673 three disacharide linked murein units (tetrapeptide crosslinked tetrapeptide (A2pm->D-ala) & tetrapeptide corsslinked tetrapeptide (A2pm->D-ala)) (middle of chain) => 59.81 ADP + 58.8062 Phosphate + 0.7498 PPi + 59.81 H+ + Biomass  (cytosol)

26. (S)-2-Aceto-2-hydroxybutanoate pyruvate-lyase (carboxylating), EC 2.2.1.6
   2-Oxobutyrate + 2-Hydroxyethyl-ThPP => TPP + 2-Aceto-2-hydroxybutanoate  (cytosol)

27. D-xylulose-5-phosphate:thiamin diphosphate, EC 2.2.1.1, 2.2.1.3
   TPP + D-Xylulose5-phosphate <=> Glyceraldehyde3-phosphate + 2-(1,2-Dihydroxyethyl)-TPP  (cytosol)

28. D-Sedoheptulose-7-phosphate:thiamin diphosphate, EC 2.2.1.1
   TPP + Sedoheptulose7-phosphate <=> ribose-5-phosphate + 2-(1,2-Dihydroxyethyl)-TPP  (cytosol)

29. CTP:Sedoheptulose 7-phosphate 1-phosphotransferase, EC 2.7.1.11
   CTP + Sedoheptulose7-phosphate => CDP + Sedoheptulose 1,7-bisphosphate  (cytosol)

30. CDP-diacylglycerol synthetase (n-C12:0), EC 2.7.7.41
   CTP + 1,2-didodecanoyl-sn-glycerol 3-phosphate <=> PPi + CDP-1,2-didodecanoylglycerol  (cytosol)

31. Phosphatidylglycerol synthase (n-C12:0), EC 2.7.8.5
   Glycerol-3-phosphate + CDP-1,2-didodecanoylglycerol <=> CMP + Phosphatidylglycerophosphate didodecanoyl  (cytosol)

32. phosphatidylglycerol phosphate phosphatase (n-C14:0), EC 3.1.3.27
   H2O + Phosphatidylglycerophosphate didodecanoyl => Phosphate + H+ + Phosphatidylglycerol didodecanoyl  (cytosol)

33. Phosphatidylserine syntase (n-C12:0), EC 2.7.8.8
   L-Serine + CDP-1,2-didodecanoylglycerol => CMP + H+ + phosphatidylserine didodecanoyl  (cytosol)

34. Phosphatidylserine decarboxylase (n-C12:0), EC 4.1.1.65
   2 H+ + phosphatidylserine didodecanoyl <=> CO2 + phosphatidylethanolamine didodecanoyl  (cytosol)

35. CDP-diacylglycerol synthetase (n-C14:0), EC 2.7.7.41
   CTP + 1,2-ditetradecanoyl-sn-glycerol 3-phosphate <=> PPi + CDP-1,2-ditetradecanoylglycerol  (cytosol)

36. Phosphatidylglycerol synthase (n-C14:0), EC 2.7.8.5
   Glycerol-3-phosphate + CDP-1,2-ditetradecanoylglycerol <=> CMP + Phosphatidylglycerophosphate ditetradecanoyl  (cytosol)

37. phosphatidylglycerol phosphate phosphatase (n-C14:0), EC 3.1.3.27
   H2O + Phosphatidylglycerophosphate ditetradecanoyl => Phosphate + H+ + Phosphatidylglycerol ditetradecanoyl  (cytosol)

38. Phosphatidylserine syntase (n-C14:0), EC 2.7.8.8
   L-Serine + CDP-1,2-ditetradecanoylglycerol => CMP + H+ + phosphatidylserine ditetradecanoyl  (cytosol)

39. Phosphatidylserine decarboxylase (n-C14:0), EC 4.1.1.65
   2 H+ + phosphatidylserine ditetradecanoyl <=> CO2 + phosphatidylethanolamine ditetradecanoyl  (cytosol)

40. CDP-diacylglycerol synthetase (n-C14:1), EC 2.7.7.41
   CTP + 1,2-ditetradec-7-enoyl-sn-glycerol 3-phosphate <=> PPi + CDP-1,2-ditetradec-7-enoylglycerol  (cytosol)

41. Phosphatidylglycerol synthase (n-C14:1), EC 2.7.8.5
   Glycerol-3-phosphate + CDP-1,2-ditetradec-7-enoylglycerol <=> CMP + Phosphatidylglycerophosphate ditetradec-7-enoyl  (cytosol)

42. phosphatidylglycerol phosphate phosphatase (n-C14:1), EC 3.1.3.27
   H2O + Phosphatidylglycerophosphate ditetradec-7-enoyl => Phosphate + H+ + Phosphatidylglycerol ditetradec-7-enoyl  (cytosol)

43. Phosphatidylserine syntase (n-C14:1), EC 2.7.8.8
   L-Serine + CDP-1,2-ditetradec-7-enoylglycerol => CMP + H+ + phosphatidylserine ditetradec-7-enoyl  (cytosol)

44. Phosphatidylserine decarboxylase (n-C14:1), EC 4.1.1.65
   2 H+ + phosphatidylserine ditetradec-7-enoyl <=> CO2 + phosphatidylethanolamine ditetradec-7-enoyl  (cytosol)

45. CDP-diacylglycerol synthetase (n-C16:0), EC 2.7.7.41
   CTP + 1,2-dihexadecanoyl-sn-glycerol 3-phosphate <=> PPi + CDP-1,2-dihexadecanoylglycerol  (cytosol)

46. Phosphatidylglycerol synthase (n-C16:0), EC 2.7.8.5
   Glycerol-3-phosphate + CDP-1,2-dihexadecanoylglycerol => CMP + Phosphatidylglycerophosphate dihexadecanoyl  (cytosol)

47. phosphatidylglycerol phosphate phosphatase (n-C16:0), EC 3.1.3.27
   H2O + Phosphatidylglycerophosphate dihexadecanoyl => Phosphate + H+ + Phosphatidylglycerol dihexadecanoyl  (cytosol)

48. Phosphatidylserine syntase (n-C16:0), EC 2.7.8.8
   L-Serine + CDP-1,2-dihexadecanoylglycerol => CMP + H+ + phosphatidylserine dihexadecanoyl  (cytosol)

49. Phosphatidylserine decarboxylase (n-C16:0), EC 4.1.1.65
   2 H+ + phosphatidylserine dihexadecanoyl <=> CO2 + phosphatidylethanolamine dihexadecanoyl  (cytosol)

50. CDP-diacylglycerol synthetase (n-C16:1), EC 2.7.7.41
   CTP + 1,2-dihexadec-9-enoyl-sn-glycerol 3-phosphate <=> PPi + CDP-1,2-dihexadec-9-enoylglycerol  (cytosol)

51. Phosphatidylglycerol synthase (n-C16:1), EC 2.7.8.5
   Glycerol-3-phosphate + CDP-1,2-dihexadec-9-enoylglycerol <=> CMP + Phosphatidylglycerophosphate dihexadec-9-enoyl  (cytosol)

52. phosphatidylglycerol phosphate phosphatase (n-C16:1), EC 3.1.3.27
   H2O + Phosphatidylglycerophosphate dihexadec-9-enoyl => Phosphate + H+ + Phosphatidylglycerol dihexadec-9-enoyl  (cytosol)

53. Phosphatidylserine syntase (n-C16:1), EC 2.7.8.8
   L-Serine + CDP-1,2-dihexadec-9-enoylglycerol => CMP + H+ + phosphatidylserine dihexadec-9-enoyl  (cytosol)

54. Phosphatidylserine decarboxylase (n-C16:1), EC 4.1.1.65
   2 H+ + phosphatidylserine dihexadec-9-enoyl <=> CO2 + phosphatidylethanolamine dihexadec-9enoyl  (cytosol)

55. CDP-diacylglycerol synthetase (n-C18:0), EC 2.7.7.41
   CTP + 1,2-dioctadecanoyl-sn-glycerol 3-phosphate <=> PPi + CDP-1,2-dioctadecanoylglycerol  (cytosol)

56. Phosphatidylglycerol synthase (n-C18:0), EC 2.7.8.5
   Glycerol-3-phosphate + CDP-1,2-dioctadecanoylglycerol <=> CMP + Phosphatidylglycerophosphate dioctadecanoyl  (cytosol)

57. phosphatidylglycerol phosphate phosphatase (n-C18:0), EC 3.1.3.27
   H2O + Phosphatidylglycerophosphate dioctadecanoyl => Phosphate + H+ + Phosphatidylglycerol dioctadecanoyl  (cytosol)

58. Phosphatidylserine syntase (n-C18:0), EC 2.7.8.8
   L-Serine + CDP-1,2-dioctadecanoylglycerol => CMP + H+ + phosphatidylserine dioctadecanoyl  (cytosol)

59. Phosphatidylserine decarboxylase (n-C18:0), EC 4.1.1.65
   2 H+ + phosphatidylserine dioctadecanoyl <=> CO2 + phosphatidylethanolamine dioctadecanoyl  (cytosol)

60. CDP-diacylglycerol synthetase (n-C18:1), EC 2.7.7.41
   CTP + 1,2-dioctadec-11-enoyl-sn-glycerol 3-phosphate <=> PPi + CDP-1,2-dioctadec-11-enoylglycerol  (cytosol)

61. Phosphatidylglycerol synthase (n-C18:1), EC 2.7.8.5
   Glycerol-3-phosphate + CDP-1,2-dioctadec-11-enoylglycerol <=> CMP + Phosphatidylglycerophosphate dioctadec-11-enoyl  (cytosol)

62. phosphatidylglycerol phosphate phosphatase (n-C18:1), EC 3.1.3.27
   H2O + Phosphatidylglycerophosphate dioctadec-11-enoyl => Phosphate + H+ + Phosphatidylglycerol dioctadec-11-enoyl  (cytosol)

63. Phosphatidylserine syntase (n-C18:1), EC 2.7.8.8
   L-Serine + CDP-1,2-dioctadec-11-enoylglycerol => CMP + H+ + phosphatidylserine dioctadec-11-enoyl  (cytosol)

64. Phosphatidylserine decarboxylase (n-C18:1), EC 4.1.1.65
   2 H+ + phosphatidylserine dioctadec-11-enoyl <=> CO2 + phosphatidylethanolamine dioctadec-11-enoyl  (cytosol)

65. ribonucleoside-triphosphate reductase (CTP) (flavodoxin)
   CTP + flavodoxin (reduced) <=> H2O + dCTP + flavodoxin (oxidized)  (cytosol)

66. flavodoxin reductase (NADPH), EC 1.18.1.2
   NADPH + H+ + flavodoxin (oxidized) <=> NADP + flavodoxin (reduced)  (cytosol)

67. ribonucleoside-triphosphate reductase (ATP) (flavodoxin)
   ATP + flavodoxin (reduced) <=> H2O + dATP + flavodoxin (oxidized)  (cytosol)

68. rxn90003, EC 2.7.2.3
   H+ + dATP + 3-Phosphoglycerate <=> dADP + 1,3-Bisphospho-D-glycerate  (cytosol)

69. rxn90002, EC 2.7.2.3
   H+ + 3-Phosphoglycerate + dGTP <=> 1,3-Bisphospho-D-glycerate + dGDP  (cytosol)

70. mevalonate kinase (ctp), EC 2.7.1.36
   CTP + Mevalonic acid => CDP + 5-phosphomevalonate  (cytosol)

71. phosphopantothenate-cysteine ligase, EC 6.3.2.5
   CTP + L-Cysteine + 4-phosphopantothenate => Phosphate + H+ + CDP + (R)-4'-Phosphopantothenoyl-L-cysteine  (cytosol)

72. isoheptadecanoyl-phosphatidate cytidylyltransferase, EC 2.7.7.41
   CTP + 1,2-diisoheptadecanoyl-sn-glycerol 3-phosphate <=> PPi + CDP-1,2-diisoheptadecanoylglycerol  (cytosol)

73. isoheptadecanoyl-CDPdiacylglycerol-serine O-phosphatidyltransferase, EC 2.7.8.8
   L-Serine + CDP-1,2-diisoheptadecanoylglycerol => CMP + H+ + Diisoheptadecanoylphosphatidylserine  (cytosol)

74. isoheptadecanoyl-CDPdiacylglycerol:sn-glycerol-3-phosphate 3-phosphatidyltransferase, EC 2.7.8.5
   Glycerol-3-phosphate + CDP-1,2-diisoheptadecanoylglycerol => CMP + Diisoheptadecanoylphosphatidylglycerophosphate  (cytosol)

75. isoheptadecanoyl-Phosphatidylglycerophosphate phosphohydrolase, EC 3.1.3.27
   H2O + Diisoheptadecanoylphosphatidylglycerophosphate => Phosphate + H+ + Diisoheptadecanoylphosphatidylglycerol  (cytosol)

76. anteisoheptadecanoyl-phosphatidate cytidylyltransferase, EC 2.7.7.41
   CTP + 1,2-dianteisoheptadecanoyl-sn-glycerol 3-phosphate <=> PPi + CDP-1,2-dianteisoheptadecanoylglycerol  (cytosol)

77. anteisoheptadecanoyl-CDPdiacylglycerol-serine O-phosphatidyltransferase, EC 2.7.8.8
   L-Serine + CDP-1,2-dianteisoheptadecanoylglycerol => CMP + H+ + Dianteisoheptadecanoylphosphatidylserine  (cytosol)

78. anteisoheptadecanoyl-CDPdiacylglycerol:sn-glycerol-3-phosphate 3-phosphatidyltransferase, EC 2.7.8.5
   Glycerol-3-phosphate + CDP-1,2-dianteisoheptadecanoylglycerol => CMP + Dianteisoheptadecanoylphosphatidylglycerophosphate  (cytosol)

79. anteisoheptadecanoyl-Phosphatidylglycerophosphate phosphohydrolase, EC 3.1.3.27
   H2O + Dianteisoheptadecanoylphosphatidylglycerophosphate => Phosphate + H+ + Dianteisoheptadecanoylphosphatidylglycerol  (cytosol)

80. isotetradecanoyl-phosphatidate cytidylyltransferase, EC 2.7.7.41
   CTP + 1,2-diisotetradecanoyl-sn-glycerol 3-phosphate <=> PPi + CDP-1,2-diisotetradecanoylglycerol  (cytosol)

81. isotetradecanoyl-CDPdiacylglycerol-serine O-phosphatidyltransferase, EC 2.7.8.8
   L-Serine + CDP-1,2-diisotetradecanoylglycerol => CMP + H+ + Diisotetradecanoylphosphatidylserine  (cytosol)

82. isotetradecanoyl-CDPdiacylglycerol:sn-glycerol-3-phosphate 3-phosphatidyltransferase, EC 2.7.8.5
   Glycerol-3-phosphate + CDP-1,2-diisotetradecanoylglycerol => CMP + Diisotetradecanoylphosphatidylglycerophosphate  (cytosol)

83. isotetradecanoyl-Phosphatidylglycerophosphate phosphohydrolase, EC 3.1.3.27
   H2O + Diisotetradecanoylphosphatidylglycerophosphate => Phosphate + H+ + Diisotetradecanoylphosphatidylglycerol  (cytosol)

84. isopentadecanoyl-phosphatidate cytidylyltransferase, EC 2.7.7.41
   CTP + 1,2-diisopentadecanoyl-sn-glycerol 3-phosphate <=> PPi + CDP-1,2-diisopentadecanoylglycerol  (cytosol)

85. isopentadecanoyl-CDPdiacylglycerol-serine O-phosphatidyltransferase, EC 2.7.8.8
   L-Serine + CDP-1,2-diisopentadecanoylglycerol => CMP + H+ + Diisopentadecanoylphosphatidylserine  (cytosol)

86. isopentadecanoyl-CDPdiacylglycerol:sn-glycerol-3-phosphate 3-phosphatidyltransferase, EC 2.7.8.5
   Glycerol-3-phosphate + CDP-1,2-diisopentadecanoylglycerol => CMP + Diisopentadecanoylphosphatidylglycerophosphate  (cytosol)

87. isopentadecanoyl-Phosphatidylglycerophosphate phosphohydrolase, EC 3.1.3.27
   H2O + Diisopentadecanoylphosphatidylglycerophosphate => Phosphate + H+ + Diisopentadecanoylphosphatidylglycerol  (cytosol)

88. anteisopentadecanoyl-phosphatidate cytidylyltransferase, EC 2.7.7.41
   CTP + 1,2-dianteisopentadecanoyl-sn-glycerol 3-phosphate <=> PPi + CDP-1,2-dianteisopentadecanoylglycerol  (cytosol)

89. anteisopentadecanoyl-CDPdiacylglycerol-serine O-phosphatidyltransferase, EC 2.7.8.8
   L-Serine + CDP-1,2-dianteisopentadecanoylglycerol => CMP + H+ + Dianteisopentadecanoylphosphatidylserine  (cytosol)

90. anteisopentadecanoyl-CDPdiacylglycerol:sn-glycerol-3-phosphate 3-phosphatidyltransferase, EC 2.7.8.5
   Glycerol-3-phosphate + CDP-1,2-dianteisopentadecanoylglycerol => CMP + Dianteisopentadecanoylphosphatidylglycerophosphate  (cytosol)

91. anteisopentadecanoyl-Phosphatidylglycerophosphate phosphohydrolase, EC 3.1.3.27
   H2O + Dianteisopentadecanoylphosphatidylglycerophosphate => Phosphate + H+ + Dianteisopentadecanoylphosphatidylglycerol  (cytosol)

92. isohexadecanoyl-phosphatidate cytidylyltransferase, EC 2.7.7.41
   CTP + 1,2-diisohexadecanoyl-sn-glycerol 3-phosphate <=> PPi + CDP-1,2-diisohexadecanoylglycerol  (cytosol)

93. isohexadecanoyl-CDPdiacylglycerol-serine O-phosphatidyltransferase, EC 2.7.8.8
   L-Serine + CDP-1,2-diisohexadecanoylglycerol => CMP + H+ + Diisohexadecanoylphosphatidylserine  (cytosol)

94. isohexadecanoyl-CDPdiacylglycerol:sn-glycerol-3-phosphate 3-phosphatidyltransferase, EC 2.7.8.5
   Glycerol-3-phosphate + CDP-1,2-diisohexadecanoylglycerol => CMP + Diisohexadecanoylphosphatidylglycerophosphate  (cytosol)

95. isohexadecanoyl-Phosphatidylglycerophosphate phosphohydrolase, EC 3.1.3.27
   H2O + Diisohexadecanoylphosphatidylglycerophosphate => Phosphate + H+ + Diisohexadecanoylphosphatidylglycerol  (cytosol)

96. trans-1,2-dihydrobenzene-1,2-diol:NADP+ oxidoreductase, EC 1.3.1.20
   NADP + trans-1,2-Dihydrobenzene-1,2-diol => NADPH + H+ + Catechol  (cytosol)

97. 6-Phospho-beta-D-glucosyl-(1,4)-D-gluxose glucohydrolase, EC 3.2.1.86
   H2O + cellobiose 6-phoshate => D-Glucose + D-glucose-6-phosphate  (cytosol)

98. Amylomaltase (maltohexaose), EC 2.4.1.25
   Maltose + Maltohexaose <=> D-Glucose + Maltoheptaose  (cytosol)

99. D-glucose O-acetyltransferase, EC 2.3.1.79
   Acetyl-CoA + D-Glucose => CoA + 6-Acetyl-D-glucose  (cytosol)

100. Glucokinase, EC 2.7.1.2
   ATP + D-Glucose => ADP + beta-D-Glucose 6-phosphate  (cytosol)

101. beta-glucosidase (methyl-alpha-D-glucoside), EC 3.2.1.21
   H2O + alpha-Methyl-D-glucoside <=> D-Glucose + Methanol  (cytosol)

102. beta-glucosidase, EC 3.2.1.21
   H2O + beta-Methylglucoside <=> D-Glucose + Methanol  (cytosol)

103. Protein-L-glutamate-O4-methyl-ester acylhydrolase, EC 3.1.1.61
   H2O + Protein glutamate methyl ester <=> H+ + Methanol + Protein glutamate  (cytosol)

104. S-Adenosyl-L-methionine:protein-L-glutamate O-methyltransferase, EC 2.1.1.80
   S-Adenosyl-L-methionine + Protein glutamate => S-Adenosyl-homocysteine + Protein glutamate methyl ester  (cytosol)

105. S-Adenosyl-L-methionine:uroporphyrin-III C-methyltransferase, EC 2.1.1.107
   2 S-Adenosyl-L-methionine + 2 H+ + Uroporphyrin III <=> 2 S-Adenosyl-homocysteine + Sirohydrochlorin  (cytosol)

106. uroporphyrinogen methyltransferase, EC 2.1.1.107
   2 S-Adenosyl-L-methionine + UroporphyrinogenIII <=> 2 S-Adenosyl-homocysteine + 4 H+ + Sirohydrochlorin  (cytosol)

107. sirohydrochlorin ferrochelatase
   Fe2+ + Sirohydrochlorin <=> 2 H+ + Siroheme  (cytosol)

108. Glycerophosphodiester glycerophosphohydrolase, EC 3.1.4.46
   H2O + Glycerophosphodiester => Alcohol + Glycerol-3-phosphate  (cytosol)

109. thiol-containing-reductant:hydroperoxide oxidoreductase, EC 1.11.1.15
   H2O + Alcohol + R-S-S-R => 2 RSH + ROOH  (cytosol)

110. thiol-containing-reductant:hydroperoxide oxidoreductase, EC 1.11.1.15
   2 RSH + ROOH <=> H2O + ROH + R-S-S-R  (cytosol)

111. 3-Guanidinopropanoate amidinopropionase, EC 3.5.3.17
   H2O + 3-Guanidinopropanoate => Urea + beta-Alanine  (cytosol)

112. Glycerone phosphate phosphohydrolase (alkaline optimum), EC 3.1.3.1
   H2O + Glycerone-phosphate => Phosphate + H+ + Glycerone  (cytosol)

113. sn-Glycero-3-phospho-1-inositol glycerophosphohydrolase, EC 3.1.4.44, 3.1.4.46
   H2O + sn-glycero-3-Phospho-1-inositol => Glycerol-3-phosphate + L-Inositol  (cytosol)

114. Phenol sulfate sulfohydrolase, EC 3.1.6.1
   H2O + Arylsulfate => Sulfate + H+ + Phenol  (cytosol)

115. S-(5-deoxy-D-ribos-5-yl)-L-homocysteine homocysteine-lyase, EC 4.4.1.21
   H2O + S-Ribosylhomocysteine => D-Ribose + Homocysteine  (cytosol)

116. Acetyl-CoA:citrate CoA-transferase, EC 2.8.3.10
   Acetyl-CoA + Citrate <=> Acetate + (3S)-Citryl-CoA  (cytosol)

117. Acetate:citrate-(pro-3S)-lyase(thiol-form) ligase (AMP-forming), EC 6.2.1.22
   ATP + Acetate + H+ + Citrate (pro-3S)-lyase (thiol form) <=> PPi + AMP + Citrate (pro-3S)-lyase (acetyl form)  (cytosol)

118. citrate hydro-lyase, EC 4.2.1.3
   Citrate <=> Isocitrate  (cytosol)

119. Cellobiose 2-epimerase, EC 5.1.3.11
   CELB <=> D-Glucosyl-D-mannose  (cytosol)

120. Acetyl-CoA:maltose O-acetyltransferase, EC 2.3.1.79
   Acetyl-CoA + Maltose => CoA + Acetyl-maltose  (cytosol)

121. Lactose 6-phosphate galactohydrolase, EC 3.2.1.23
   H2O + Lactose-6-phosphate => Phosphate + H+ + LACT  (cytosol)

122. Lactose galactohydrolase, EC 3.2.1.108, 3.2.1.23
   H2O + LACT => D-Glucose + Galactose  (cytosol)

123. D-Galactose:oxygen 6-oxidoreductase, EC 1.1.3.9
   O2 + Galactose => H2O2 + D-galacto-Hexodialdose  (cytosol)

124. aldose-1-epimerase, EC 5.1.3.3
   beta D-Galactose <=> Galactose  (cytosol)

125. N-Acyl-O-acetylneuraminate O-acetylesterase, EC 3.1.1.53
   H2O + N-Acetyl-O-acetylneuraminate => Acetate + H+ + Neu5Ac  (cytosol)

126. Pyrimidine-5'-nucleotide phosphoribo(deoxyribo)hydrolase, EC 3.2.2.10
   H2O + Pyrimidine 5'-nucleotide => 3 H+ + ribose-5-phosphate + Pyrimidine  (cytosol)

127. Purine nucleoside:orthophosphate ribosyltransferase, EC 2.4.2.1
   Phosphate + H+ + Nebularine <=> Purine + Ribose 1-phosphate  (cytosol)

128. Shikimate:NADP+ 5-oxidoreductase, EC 1.1.1.25
   NADPH + H+ + 5-Dehydroshikimate => NADP + Shikimate  (cytosol)

129. D-O-Phosphoserine phosphohydrolase, EC 3.1.3.3
   H2O + D-O-Phosphoserine => Phosphate + H+ + D-Serine  (cytosol)

130. dTDPglucose 4-epimerase, EC 5.1.3.2
   dTDPglucose <=> dTDP-galactose  (cytosol)

131. 2-Acetolactate methylmutase, EC 5.4.99.3, 1.1.1.86
   2-Oxo-3-hydroxyisovalerate => ALCTT  (cytosol)

132. 3'-Ribonucleotide phosphohydrolase, EC 3.1.3.6
   H2O + 3'-Ribonucleotide => Phosphate + H+ + Ribonucleoside  (cytosol)

133. Nucleoside-2',3'-cyclic-phosphate 3'-nucleotidohydrolase, EC 3.1.4.16
   H2O + 2',3'-Cyclic nucleotide => Nucleoside 3'-phosphate  (cytosol)

134. Galactosylglycerol galactohydrolase, EC 3.2.1.23
   H2O + Galactosylglycerol => Glycerol + Galactose  (cytosol)

135. Digalactosylceramide galactohydrolase, EC 3.2.1.22
   H2O + Digalactosylceramide => Galactose + Cerebroside  (cytosol)

136. N-Acetylmuramoyl-Ala amidohydrolase, EC 3.5.1.28
   H2O + N-Acetylmuramoyl-Ala <=> L-Alanine + N-Acetyl-D-muramoate  (cytosol)

137. N-Acetylmuramoyl-Ala amidohydrolase, EC 3.5.1.28
   H2O + N-Acetylmuramoyl-Ala <=> L-Alanine + N-Acetylmuramate  (cytosol)

138. O-Succinylbenzoyl-CoA 1,4-dihydroxy-2-naphthoate-lyase, EC 4.1.3.36
   Succinylbenzoyl-CoA => CoA + 1-4-Dihydroxy-2-naphthoate  (cytosol)

139. Trihexosylceramide N-acetylhexosaminohydrolase, EC 3.2.1.52
   H2O + Globoside => N-Acetyl-D-chondrosamine + Trihexosylceramide  (cytosol)

140. 3-Phospho-D-erythronate hydro-lyase, EC 4.2.1.11
   3-Phospho-D-erythronate <=> H2O + Phosphoenol-4-deoxy-3-tetrulosonate  (cytosol)

141. (S)-4-Amino-5-oxopentanoate:NADP+ 5-oxidoreductase, EC 1.2.1.41
   NADP + Phosphate + L-Glutamate1-semialdehyde <=> NADPH + L-Glutamyl 1-phosphate  (cytosol)

142. Glycodeoxycholate amidohydrolase, EC 3.5.1.24
   H2O + Glycodeoxycholate <=> Glycine + Deoxycholate  (cytosol)

143. aminopeptidase (pro-gly), EC 3.4.11.2
   H2O + L-Prolinylglycine <=> Glycine + L-Proline  (cytosol)

144. glycine-cleavage complex (lipoamide), mitochondrial, EC 1.4.4.2
   Glycine + H+ + Lipoamide <=> CO2 + S-aminomethyldihydrolipoamide  (cytosol)

145. glycine-cleavage system (lipoamide) irreversible, mitochondrial, EC 2.1.2.10
   Tetrahydrofolate + S-aminomethyldihydrolipoamide <=> NH3 + 5-10-Methylenetetrahydrofolate + Dihydrolipoamide  (cytosol)

146. 5-Methyltetrahyfrofolate:(acceptor) oxidoreductase, EC 1.5.1.20, 1.7.99.5
   5-10-Methylenetetrahydrofolate + FADH2 <=> FAD + 5-Methyltetrahydrofolate  (cytosol)

147. TMDSf, EC 2.1.1.45
   5-10-Methylenetetrahydrofolate + dUMP + FMNH2 <=> FMN + Tetrahydrofolate + dTMP  (cytosol)

148. 5,6,7,8-Tetrahydrofolate:NAD+ oxidoreductase, EC 1.5.1.3
   NAD + Tetrahydrofolate => NADH + 3 H+ + Folate  (cytosol)

149. 5,6,7,8-Tetrahydrofolate:NADP+ oxidoreductase, EC 1.5.1.3
   NADP + Tetrahydrofolate => NADPH + 3 H+ + Folate  (cytosol)

150. Dihydrolipoamide:NAD+ oxidoreductase, EC 1.8.1.4
   NAD + Dihydrolipoamide <=> NADH + H+ + Lipoamide  (cytosol)

151. 3-methyl-2-oxobutanoate:[dihydrolipoyllysine-residue, EC 1.2.4.4
   H+ + 3-Methyl-2-oxobutanoate + Lipoamide => CO2 + S-(2-Methylpropionyl)-dihydrolipoamide  (cytosol)

152. 4-methyl-2-oxopentanoate:[dihydrolipoyllysine-residue, EC 1.2.4.4
   H+ + 4MOP + Lipoamide => CO2 + S-(3-Methylbutanoyl)-dihydrolipoamide  (cytosol)

153. (S)-3-Methyl-2-oxopentanoate:[dihydrolipoyllysine-residue, EC 1.2.4.4
   H+ + Lipoamide + 3MOP => CO2 + S-(2-Methylbutanoyl)-dihydrolipoamide  (cytosol)

154. 4-methyl-2-oxopentanoate:[dihydrolipoyllysine-residue, EC 1.2.4.4
   H+ + 4MOP + Lipoamide => CO2 + S-(3-Methylbutanoyl)-dihydrolipoamide-E  (cytosol)

155. (S)-3-Methyl-2-oxopentanoate:[dihydrolipoyllysine-residue, EC 1.2.4.4
   H+ + Lipoamide + 3MOP => CO2 + S-(2-Methylbutanoyl)-dihydrolipoamide-E  (cytosol)

156. thiazole phosphate synthesis (xylulose 5-phosphate), yeast-specific
   Glycine + H+ + L-Cysteine + D-Xylulose5-phosphate + O-Acetyl-L-homoserine => 3 H2O + CO2 + NH3 + Pyruvate + Acetate + GABA + 4-Methyl-5--2-phosphoethyl-thiazole  (cytosol)

157. proline oxidase, EC 1.5.1.2
   L-Proline + Ubiquinone-8 => H+ + 1-Pyrroline-5-carboxylate + Ubiquinol-8  (cytosol)

158. Taurodeoxycholate amidohydrolase, EC 3.5.1.24
   H2O + Taurodeoxycholate <=> Taurine + Deoxycholate  (cytosol)

159. UDPgalactose:beta-D-galactosyl-1,4-N-acetyl-D-glucosamine, EC 2.4.1.87
   UDP-galactose + N-Acetyllactosamine <=> UDP + alpha-D-Galactosyl-1,3-beta-D-galactosyl-1,4-N-acetyl-D-glucosamine  (cytosol)

160. UDPgalactose:beta-D-galactosyl-beta-1,4-N-acetyl-D-glucosaminyl-, EC 2.4.1.87
   UDP-galactose + beta-D-Galactosyl-beta-1,4-N-acetyl-D-glucosaminylglycopeptide <=> UDP + alpha-D-Galactosyl-1,3-D-galactosylbeta-1,4-N-acetyglucosaminyl- glycopeptide  (cytosol)

161. ATP:L-methione S-adenosyltransferase, EC 2.5.1.6
   H2O + ATP + Selenomethionine <=> Phosphate + PPi + Se-Adenosylselenomethionine  (cytosol)

162. dTDP-6-deoxy-L-mannose:NADP+ 4-oxidoreductase, EC 1.1.1.133
   NADPH + H+ + GDP-4-oxo-L-rhamnose => NADP + GDP-L-rhamnose  (cytosol)

163. rxn03282, EC 1.1.1.1
   NAD + 5beta-Cholestane-3alpha,7alpha,26-triol <=> NADH + H+ + 3alpha,7alpha-Dihydroxy-5beta-cholestan-26-al  (cytosol)

164. Undecaprenyl-diphospho-N-acetylmuramoyl-(N-acetylglucosamine)-, EC 6.3.1.2
   ATP + NH3 + Undecaprenyl-diphospho-N-acetylmuramoyl--N-acetylglucosamine-L-ala-D-glu-meso-2-6-diaminopimeloyl-D-ala-D-ala => ADP + Phosphate + H+ + Undecaprenyl-diphospho-N-acetylmuramoyl-(N-acetylglucosamine)-L-alanyl-D-glutaminyl-meso-2,6-diaminopimeloyl-D-alanyl-D-alanine  (cytosol)

165. Gal-beta1->3GalNAc-beta1->4Gal-beta1->4Glc-beta1->1'Cer, EC 3.2.1.23
   H2O + GA1 => Galactose + GA2  (cytosol)

166. beta-D-Galactosyl-1,4-beta-D-glucosylceramide, EC 3.2.1.52
   H2O + GA2 => N-Acetyl-D-chondrosamine + LacCer  (cytosol)

167. Acylneuraminyl hydrolase, EC 3.2.1.18
   H2O + GQ1 => Neu5Ac + GT1b  (cytosol)

168. rxn03467, EC 3.2.1.18
   H2O + GT1b => Neu5Ac + GD1b  (cytosol)

169. rxn03548, EC 1.1.1.1
   trans-3-Chloro-2-propene-1-ol => 2 H+ + 3-Chloroallyl aldehyde  (cytosol)

170. rxn03549, EC 1.1.1.1
   cis-3-Chloro-2-propene-1-ol => 2 H+ + 3-Chloroallyl aldehyde  (cytosol)

171. trans-hexaprenyltranstransferase, EC 2.5.1.30
   Isopentenyldiphosphate + all-trans-Hexaprenyl diphosphate => PPi + all-trans-Heptaprenyl diphosphate  (cytosol)

172. rxn12008, EC 2.5.1.-
   Isopentenyldiphosphate + all-trans-Heptaprenyl diphosphate => PPi + Farnesylfarnesylgeraniol  (cytosol)

173. (E)-octaprenyl-diphosphate:isopentenyl-diphosphate, EC 2.5.1.11
   Isopentenyldiphosphate + Farnesylfarnesylgeraniol => PPi + Solanesyl diphosphate  (cytosol)

174. (E)-nonaprenyl-diphosphate:isopentenyl-diphosphatenonaprenyltranstransferase, EC 2.5.1.-
   Isopentenyldiphosphate + Solanesyl diphosphate => PPi + all trans Decaprenyl diphosphate  (cytosol)

175. di-trans,poly-cis-decaprenyl-diphosphate:isopentenyl-diphosphate, EC 2.5.1.31
   Isopentenyldiphosphate + all trans Decaprenyl diphosphate => PPi + Bactoprenyl diphosphate  (cytosol)

176. murein polymerizing transglycosylase 2 (three linked units)
   Undecaprenyl-diphospho-N-acetylmuramoyl--N-acetylglucosamine-L-ala-D-glu-meso-2-6-diaminopimeloyl-D-ala-D-ala + two linked disacharide pentapeptide murein units (uncrosslinked, middle of chain) <=> Bactoprenyl diphosphate + three linked disacharide pentapeptide murein units (uncrosslinked, middle of chain)  (cytosol)

177. murein crosslinking transpeptidase 1A:(A2pm->D-ala) (periplasm)
   three linked disacharide pentapeptide murein units (uncrosslinked, middle of chain) <=> 2 D-Alanine + three disacharide linked murein units (pentapeptide crosslinked tetrapeptide (A2pm->D-ala) tetrapeptide corsslinked tetrapeptide (A2pm->D-ala)) (middle of chain)  (cytosol)

178. murein D,D-carboxypeptidase (murein5px4p) (periplasm), EC 3.4.16.4
   H2O + two disacharide linked murein units, pentapeptide crosslinked tetrapeptide (A2pm->D-ala) (middle of chain) <=> D-Alanine + two disacharide linked murein units, tetrapeptide corsslinked tetrapeptide (A2pm->D-ala) (middle of chain)  (cytosol)

179. murein D,D-carboxypeptidase (murein5px4px4p) (periplasm), EC 3.4.16.4
   H2O + three disacharide linked murein units (pentapeptide crosslinked tetrapeptide (A2pm->D-ala) tetrapeptide corsslinked tetrapeptide (A2pm->D-ala)) (middle of chain) <=> D-Alanine + three disacharide linked murein units (tetrapeptide crosslinked tetrapeptide (A2pm->D-ala) & tetrapeptide corsslinked tetrapeptide (A2pm->D-ala)) (middle of chain)  (cytosol)

180. murein D,D-carboxypeptidase (murein5p5p) (periplasm), EC 3.4.16.4
   H2O + two linked disacharide pentapeptide murein units (uncrosslinked, middle of chain) <=> D-Alanine + two linked disacharide pentapeptide and tetrapeptide murein units (uncrosslinked, middle of chain)  (cytosol)

181. murein D,D-carboxypeptidase (murein5p4p) (periplasm), EC 3.4.16.4
   H2O + two linked disacharide pentapeptide and tetrapeptide murein units (uncrosslinked, middle of chain) <=> D-Alanine + two linked disacharide tetrapeptide murein units (uncrosslinked, middle of chain)  (cytosol)

182. murein D,D-carboxypeptidase (murein5p3p) (periplasm), EC 3.4.16.4
   H2O + two linked disacharide pentapeptide and tripeptide murein units (uncrosslinked, middle of chain) <=> D-Alanine + two linked disacharide tetrapeptide and tripeptide murein units (uncrosslinked, middle of chain)  (cytosol)

183. murein L,D-carboxypeptidase (murein4p3p) (periplasm), EC 3.4.17.13
   H2O + two linked disacharide tetrapeptide and tripeptide murein units (uncrosslinked, middle of chain) <=> D-Alanine + two linked disacharide tripeptide murein units (uncrosslinked, middle of chain)  (cytosol)

184. murein D,D-endopeptidase (murein5px4p) (periplasm)
   H2O + two disacharide linked murein units, pentapeptide crosslinked tetrapeptide (A2pm->D-ala) (middle of chain) <=> two linked disacharide pentapeptide and tetrapeptide murein units (uncrosslinked, middle of chain)  (cytosol)

185. L-serine:NADP+ 3-oxidoreductase, EC 1.1.1.276
   NADPH + H+ + 2-Aminomalonate semialdehyde => NADP + L-Serine  (cytosol)

186. Phosphatidylserine syntase (Ecoli), EC 2.7.8.8
   L-Serine + CDP-diacylglycerol => CMP + phosphatidylserine (Ecoli)  (cytosol)

187. Phosphatidylserine decarboxylase (Ecoli), EC 4.1.1.65
   H+ + phosphatidylserine (Ecoli) => CO2 + Phosphatidylethanolamine (Ecoli)  (cytosol)

188. rxn04286
   dTDP-4-oxo-6-deoxy-D-glucose <=> dTDP-3-oxo-6-deoxy-D-glucose  (cytosol)

189. L-iditol:NAD+ 2-oxidoreductase, EC 1.1.1.14
   NADH + H+ + L-Sorbose => NAD + L-Iditol  (cytosol)

190. CoA:NADP+ oxidoreductase, EC 1.8.1.14
   NADPH + H+ + CoA-disulfide => NADP + 2 CoA  (cytosol)

191. 5'-ribonucleotide phosphohydrolase, EC 3.1.3.5
   H2O + 5'-Ribonucleotide => Phosphate + H+ + Ribonucleoside  (cytosol)

192. FACOAL140(ISO), EC 6.2.1.3
   ATP + CoA + H+ + fa1 => PPi + AMP + fa1coa  (cytosol)

193. isotetradecanoyl-1-acylglycerol-3-phosphate O-acyltransferase, EC 2.3.1.51
   fa1coa + 1-isotetradecanoyl-sn-glycerol 3-phosphate => CoA + 1,2-diisotetradecanoyl-sn-glycerol 3-phosphate  (cytosol)

194. FACOAL150(anteiso), EC 6.2.1.3
   ATP + CoA + H+ + fa4 => PPi + AMP + fa4coa  (cytosol)

195. anteisopentadecanoyl-1-acylglycerol-3-phosphate O-acyltransferase, EC 2.3.1.51
   fa4coa + 1-anteisopentadecanoyl-sn-glycerol 3-phosphate => CoA + 1,2-dianteisopentadecanoyl-sn-glycerol 3-phosphate  (cytosol)